Pathway: Citrate cycle (TCA cycle) - Hyperthermus butylicus
KEGG pathway hbu00020
Organism: Hyperthermus butylicus (Prokaryotes > Archaea > Thermoproteota > Hyperthermus)
Projected from a reference pathway through KEGG orthologs, so not all of it need apply to this organism.
Class: Metabolism > Carbohydrate metabolism

The citrate cycle (TCA cycle, Krebs cycle) is an important aerobic pathway for the final steps of the oxidation of carbohydrates and fatty acids. The cycle starts with acetyl-CoA, the activated form of acetate, derived from glycolysis and pyruvate oxidation for carbohydrates and from beta oxidation of fatty acids. The two-carbon acetyl group in acetyl-CoA is transferred to the four-carbon compound of oxaloacetate to form the six-carbon compound of citrate. In a series of reactions two carbons in citrate are oxidized to CO2 and the reaction pathway supplies NADH for use in the oxidative phosphorylation and other metabolic processes. The pathway also supplies important precursor metabolites including 2-oxoglutarate. At the end of the cycle the remaining four-carbon part is transformed back to oxaloacetate. According to the genome sequence data, many organisms seem to lack genes for the full cycle, but contain genes for specific segments.

Citrate cycle, second carbon oxidation, 2-oxoglutarate => oxaloacetate (module M00011, partly present)
(1) 2-Oxoglutarate + Enzyme N6-(lipoyl)lysine => [Dihydrolipoyllysine-residue succinyltransferase] S-succinyldihydrolipoyllysine. Reaction R00621 then R03316 or R01700. No gene is listed for this step.
(2) [Dihydrolipoyllysine-residue succinyltransferase] S-succinyldihydrolipoyllysine <=> Succinyl-CoA + Enzyme N6-(dihydrolipoyl)lysine. Reaction R02570. No gene is listed for this step.
(3) Enzyme N6-(dihydrolipoyl)lysine <=> Enzyme N6-(lipoyl)lysine. Enzyme N6-(dihydrolipoyl)lysine + NAD+ <=> Enzyme N6-(lipoyl)lysine + NADH + H+ (R07618, EC 1.8.1.4). Catalysed by dihydrolipoyl dehydrogenase: Hbut_1061.
Alternative to steps 1-2: 2-Oxoglutarate <=> Succinyl-CoA. 2 Reduced ferredoxin + Succinyl-CoA + CO2 + 2 H+ <=> 2 Oxidized ferredoxin + 2-Oxoglutarate + CoA (R01197, EC 1.2.7.11, 1.2.7.3). Catalysed by 2-oxoglutarate/2-oxoacid ferredoxin oxidoreductase subunit beta: Hbut_0983.
(4) Succinyl-CoA <=> Succinate. ATP + Succinate + CoA <=> ADP + Orthophosphate + Succinyl-CoA (R00405, EC 6.2.1.5). Catalysed by succinyl-CoA synthetase alpha subunit: Hbut_0202; succinyl-CoA synthetase beta subunit: Hbut_0203.
(5) Succinate <=> Fumarate. Quinone + Succinate <=> Hydroquinone + Fumarate (R02164, EC 1.3.5.1). Catalysed by succinate dehydrogenase flavoprotein subunit: Hbut_0154; succinate dehydrogenase iron-sulfur subunit: Hbut_0157; succinate dehydrogenase cytochrome b subunit: Hbut_0155; succinate dehydrogenase membrane anchor subunit: Hbut_0156.
(6) Fumarate <=> (S)-Malate. (S)-Malate <=> Fumarate + H2O (R01082, EC 4.2.1.2). Catalysed by fumarate hydratase subunit alpha: Hbut_0159; fumarate hydratase subunit beta: Hbut_0158.
(7) (S)-Malate => Oxaloacetate. Reaction R00342 or R00361. No gene is listed for this step.

Further reactions
Pyruvate <=> Acetyl-CoA. 2 Reduced ferredoxin + Acetyl-CoA + CO2 + 2 H+ <=> 2 Oxidized ferredoxin + Pyruvate + CoA (R01196, EC 1.2.7.1, 1.2.7.11). Catalysed by pyruvate ferredoxin oxidoreductase alpha subunit: Hbut_0669, Hbut_0730; pyruvate ferredoxin oxidoreductase beta subunit: Hbut_0670, Hbut_0729; pyruvate ferredoxin oxidoreductase delta subunit: Hbut_0668, Hbut_0731; pyruvate ferredoxin oxidoreductase gamma subunit: Hbut_0667, Hbut_0732; 2-oxoglutarate/2-oxoacid ferredoxin oxidoreductase subunit beta: Hbut_0983.
Oxaloacetate => Phosphoenolpyruvate. GTP + Oxaloacetate <=> GDP + Phosphoenolpyruvate + CO2 (R00431, EC 4.1.1.32). Catalysed by phosphoenolpyruvate carboxykinase (GTP): Hbut_1445.
Oxaloacetate => Phosphoenolpyruvate. ITP + Oxaloacetate <=> IDP + Phosphoenolpyruvate + CO2 (R00726, EC 4.1.1.32). Catalysed by phosphoenolpyruvate carboxykinase (GTP): Hbut_1445.

Modules complete in this genome
Gluconeogenesis, oxaloacetate => fructose-6P (M00003)
Pyruvate oxidation, pyruvate => acetyl-CoA (M00307)
